16bestgem Undaria pinnatifida: folate transformations I
Organism: Undaria pinnatifida
10 reactions and 30 genes.

- a 5-methyltetrahydrofolate + NAD(P)+ <=> a 5,10-methylenetetrahydrofolate + NAD(P)H + H+ in the cytosol. 5-methyltetrahydrofolate:NAD+ oxidoreductase, encoded by (UNPIN0101CG0050) or (UNPIN0685CG0080) or (UNPIN0133CG0370) or (UNPIN0685CG0080 and UNPIN0101CG0050).
- a 5,10-methylenetetrahydrofolate + NAD+ => a 5,10-methenyltetrahydrofolate + NADH in the cytosol. 5,10-methylenetetrahydrofolate:NAD+ oxidoreductase, encoded by (UNPIN3169CG0010 and UNPIN0532CG0090) or (UNPIN2076CG0020) or (UNPIN0681CG0010).
- a 5,10-methenyltetrahydrofolate + H2O <=> an N10-formyltetrahydrofolate + H+ in the cytosol. 5,10-Methenyltetrahydrofolate 5-hydrolase(decyclizing), encoded by (UNPIN0958CG0040) or (UNPIN0681CG0010) or (UNPIN0958CG0040 and UNPIN2076CG0020 and UNPIN0362CG0150) or (UNPIN2076CG0020) or (UNPIN0372CG0060).
- an N10-formyltetrahydrofolate + H2O => a tetrahydrofolate + formate + H+ in the cytosol. 10-Formyltetrahydrofolate amidohydrolase, encoded by UNPIN0015CG0420.
- a tetrahydrofolate + ATP + formate => an N10-formyltetrahydrofolate + ADP + phosphate in the cytosol. Formate:tetrahydrofolate ligase (ADP-forming), encoded by (UNPIN0681CG0010) or (UNPIN0958CG0040) or (UNPIN0958CG0040 and UNPIN2076CG0020 and UNPIN0362CG0150) or (UNPIN0372CG0060) or (UNPIN2076CG0020).
- glycine + a tetrahydrofolate + NAD+ <=> a 5,10-methylenetetrahydrofolate + ammonium + CO2 + NADH in the cytosol. glycine synthase, encoded by (UNPIN1301CG0030 and UNPIN0297CG0010) or (UNPIN1301CG0040 and UNPIN0297CG0020) or (UNPIN0464CG0030 and UNPIN0464CG0020) or (UNPIN0348CG0010).
- L-serine + a tetrahydrofolate <=> glycine + a 5,10-methylenetetrahydrofolate + H2O in the cytosol. 5,10-Methylenetetrahydrofolate:glycine hydroxymethyltransferase, encoded by (UNPIN1848CG0010) or (UNPIN0123CG0060) or (UNPIN0134CG0200) or (UNPIN2982CG0010) or (UNPIN2982CG0010 and UNPIN1848CG0010) or (UNPIN0542CG0060).
- a 5,10-methylenetetrahydrofolate + NADP+ <=> a 5,10-methenyltetrahydrofolate + NADPH in the cytosol. 5,10-methylenetetrahydrofolate:NADP+ oxidoreductase, encoded by (UNPIN0681CG0010) or (UNPIN0958CG0040) or (UNPIN0958CG0040 and UNPIN2076CG0020 and UNPIN0362CG0150) or (UNPIN3169CG0010 and UNPIN0532CG0090) or (UNPIN1912CG0010 and UNPIN1403CG0010 and UNPIN2076CG0010) or (UNPIN2076CG0020) or (UNPIN0372CG0060).
- a (6S)-5-formyltetrahydrofolate + ATP => a 5,10-methenyltetrahydrofolate + ADP + phosphate in the cytosol. 5-Formyltetrahydrofolate cyclo-ligase (ADP-forming), encoded by (UNPIN0013CG0700) or (UNPIN0393CG0060).
- a 5-methyltetrahydrofolate + L-homocysteine => L-methionine + a tetrahydrofolate in the cytosol. 5-Methyltetrahydrofolate:L-homocysteine S-methyltransferase, encoded by (UNPIN0104CG0290) or (UNPIN0823CG0060).

Genes: UNPIN3169CG0010, UNPIN0532CG0090, UNPIN2076CG0020, UNPIN0681CG0010, UNPIN0101CG0050, UNPIN0685CG0080, UNPIN0133CG0370, UNPIN0013CG0700, UNPIN0393CG0060, UNPIN0958CG0040, UNPIN0362CG0150, UNPIN0372CG0060, UNPIN0015CG0420, UNPIN1301CG0030, UNPIN0297CG0010, UNPIN1301CG0040, UNPIN0297CG0020, UNPIN0464CG0030, UNPIN0464CG0020, UNPIN0348CG0010, UNPIN1848CG0010, UNPIN0123CG0060, UNPIN0134CG0200, UNPIN2982CG0010, UNPIN0542CG0060, UNPIN0104CG0290, UNPIN0823CG0060, UNPIN1912CG0010, UNPIN1403CG0010, UNPIN2076CG0010